Target: Ccdc68
Organism: Mus musculus (translated from human by orthology)
Identifier: Q8BVC4
Protein name: Coiled-coil domain-containing protein 68

Regulation collected from pathway and interaction resources:
Ar (Androgen receptor) regulates transcription of Ccdc68 [HTRIdb; PMID 20610535]
Binding partners, no direction known: Cep170 [HINT, IntAct; PMID 28422092, 33961781]; Tfip11 [HuRI, IntAct; PMID 25416956, 31515488, 32296183]